# SNARE interactions in vesicular transport - Ogataea parapolymorpha
KEGG pathway opa04130
Organism: Ogataea parapolymorpha (Eukaryotes > Fungi > Ascomycetes > Pichiomycetes)
Derived from the reference map by orthology, which does not show that the pathway is active here.
Class: Genetic Information Processing > Folding, sorting and degradation

## Interactions and regulation (reference wiring, genes placed by orthology)
* Key: -> activation, -| inhibition, => induced expression, =| repressed expression, --- binding, -+- dissociation, ..> indirect effect, -/- lost interaction, ... state change.
* HPODL_00297 [VAMP4] -> HPODL_02092 [STX1B_2_3]
* HPODL_00297 [VAMP4] -> the complex of HPODL_04671 [STX16] + HPODL_02154 [TLG1] + HPODL_04486 [VTI1]
* HPODL_04891 [YKT6] -> the complex of HPODL_04486 [VTI1] + HPODL_01208 [STX8]/HPODL_04306 [VAM7]
* HPODL_01853 [SFT1] -> the complex of HPODL_04891 [YKT6] + HPODL_04235 [GOSR1] + HPODL_02971 [STX5]
* HPODL_04473 [BET1] -> the complex of HPODL_04113 [SEC22] + HPODL_05341 [GOSR2] + HPODL_02971 [STX5]
* HPODL_04113 [SEC22] -> the complex of HPODL_03087 [SEC20] + HPODL_02005 [USE1] + HPODL_01859 [STX18]

## Genes
* HPODL_02092: Conserved hypothetical membrane protein [K08486]
* HPODL_04671: T-SNARE affecting a late Golgi compartment protein 2 [K08489]
* HPODL_02971: Integral membrane protein SED5 [K08490]
* HPODL_01859: hypothetical protein [K08492]
* HPODL_04486: Protein involved in cis-Golgi membrane traffic [K08493]
* HPODL_04235: hypothetical protein [K08495]
* HPODL_05341: hypothetical protein [K08496]
* HPODL_03087: hypothetical protein [K08497]
* HPODL_02154: Conserved hypothetical membrane protein [K08499]
* HPODL_01208: hypothetical protein [K08501]
* HPODL_04306: hypothetical protein [K08502]
* HPODL_04473: Protein transport protein BET1 [K08504]
* HPODL_01853: hypothetical protein [K08505]
* HPODL_02005: putative membrane protein [K08507]
* HPODL_00297: synaptobrevin vamp-like protein [K08513]
* HPODL_03330: Vesicle-associated membrane protein 712 [K08515]
* HPODL_04891: SNARE protein YKT6, synaptobrevin/VAMP syperfamily [K08516]
* HPODL_04113: Protein transport protein SEC22 [K08517]
